A KEGG organism pathway
Organism: Yersinia alsatica (Prokaryotes > Bacteria > Enterobacteria > Yersinia)
The steps and any description are KEGG's general ones. This genome's genes are matched to them by orthology.

[Reactions]
* L-Tyrosine <=> 3-(4-Hydroxyphenyl)pyruvate. L-Tyrosine + 2-Oxoglutarate <=> 3-(4-Hydroxyphenyl)pyruvate + L-Glutamate (R00734, EC 2.6.1.1, 2.6.1.57, 2.6.1.9). Catalysed by aspartate aminotransferase: N0H69_11320; histidinol-phosphate aminotransferase: hisC (N0H69_17305); aromatic-amino-acid transaminase: N0H69_04955.
* Succinate semialdehyde => Succinate. Succinate semialdehyde + NAD+ + H2O <=> Succinate + NADH + H+ (R00713, EC 1.2.1.16). Catalysed by succinate-semialdehyde dehydrogenase / glutarate-semialdehyde dehydrogenase: N0H69_05200.
* Succinate semialdehyde => Succinate. Succinate semialdehyde + NADP+ + H2O <=> Succinate + NADPH + H+ (R00714, EC 1.2.1.16, 1.2.1.79). Catalysed by succinate-semialdehyde dehydrogenase / glutarate-semialdehyde dehydrogenase: N0H69_05200.
* 3,4-Dihydroxyphenylethyleneglycol <=> 3,4-Dihydroxymandelaldehyde. 3,4-Dihydroxyphenylethyleneglycol + NAD+ <=> 3,4-Dihydroxymandelaldehyde + NADH + H+ (R04880, EC 1.1.1.1). Catalysed by S-(hydroxymethyl)glutathione dehydrogenase / alcohol dehydrogenase: N0H69_17615; acetaldehyde dehydrogenase / alcohol dehydrogenase: adhE (N0H69_14815); alcohol dehydrogenase: fucO (N0H69_03175).

The pathway described above: Tyrosine metabolism - Yersinia alsatica
KEGG pathway yas00350
Class: Metabolism > Amino acid metabolism
